Organism: Trichinella murrelli. Proteins placed by automatic annotation (unreviewed entries).

Other members. Genes: RFK (T05_13215, A0A0V0TLC2)

Pathway: FMN biosynthesis (cofactor biosynthesis) in Trichinella murrelli.
